Camk2b
Organism: Mus musculus (translated from human by orthology)
Modification: phosphorylation
Evidence: text mining, prediction, high-throughput screens or automatic expansion of pathway diagrams; not curated as such by hand; the effect may be indirect

Proteins and sites reported downstream:
- Prkaca: Thr49 [PhosphoNetworks]; Thr198 [PhosphoNetworks]